Organism: Phalaenopsis equestris
Source: PlantRegMap (part 2 of 3)

Genes with the motif in their promoter, continued:
PEQU_04162, PEQU_00102, PEQU_15601, PEQU_17739, PEQU_05407, PEQU_06014, PEQU_10511, PEQU_05870, PEQU_38111, PEQU_10811, PEQU_17893, PEQU_37213, PEQU_01933, PEQU_24876, PEQU_07689, PEQU_13644, PEQU_03709, PEQU_09629, PEQU_16434, PEQU_12932, PEQU_18185, PEQU_09877, PEQU_05567, PEQU_40706, PEQU_23649,
PEQU_07790, PEQU_21461, PEQU_04554, PEQU_12080, PEQU_12226, PEQU_06371, PEQU_38976, PEQU_20880, PEQU_41786, PEQU_07115, PEQU_00218, PEQU_03495, PEQU_27038, PEQU_03012, PEQU_04691, PEQU_34288, PEQU_00700, PEQU_33813, PEQU_23326, PEQU_04899, PEQU_03298, PEQU_12244, PEQU_12977, PEQU_15799, PEQU_10060,
PEQU_14986, PEQU_16547, PEQU_13519, PEQU_17546, PEQU_38305, PEQU_29258, PEQU_01745, PEQU_16563, PEQU_10543, PEQU_04014, PEQU_07642, PEQU_33383, PEQU_00605, PEQU_03640, PEQU_37420, PEQU_01619, PEQU_39180, PEQU_20392, PEQU_20577, PEQU_22440, PEQU_36567, PEQU_26999, PEQU_30855, PEQU_41951, PEQU_41778,
PEQU_11598, PEQU_18128, PEQU_04562, PEQU_40767, PEQU_10346, PEQU_17780, PEQU_09897, PEQU_30341, PEQU_05796, PEQU_24746, PEQU_20989, PEQU_29321, PEQU_23746, PEQU_10439, PEQU_11764, PEQU_23369, PEQU_03612, PEQU_15248, PEQU_25615, PEQU_13101, PEQU_08300, PEQU_34648, PEQU_34056, PEQU_37587, PEQU_12037,
PEQU_29180, PEQU_17091, PEQU_08851, PEQU_09644, PEQU_19959, PEQU_19767, PEQU_06691, PEQU_02865, PEQU_03801, PEQU_38720, PEQU_37520, PEQU_07335, PEQU_07828, PEQU_06718, PEQU_38282, PEQU_21201, PEQU_13189, PEQU_10179, PEQU_11762, PEQU_02608, PEQU_11546, PEQU_35612, PEQU_35961, PEQU_23953, PEQU_02536,
PEQU_10180, PEQU_36464, PEQU_18925, PEQU_35597, PEQU_22036, PEQU_06680, PEQU_39146, PEQU_02519, PEQU_07255, PEQU_16266, PEQU_21050, PEQU_12968, PEQU_09273, PEQU_08856, PEQU_12163, PEQU_08363, PEQU_26079, PEQU_16849, PEQU_04121, PEQU_39340, PEQU_41177, PEQU_00441, PEQU_00105, PEQU_20646, PEQU_09165,
PEQU_03763, PEQU_19613, PEQU_01840, PEQU_39852, PEQU_37609, PEQU_05423, PEQU_05390, PEQU_28899, PEQU_11302, PEQU_08767, PEQU_29653, PEQU_25061, PEQU_30222, PEQU_40118, PEQU_07920, PEQU_14107, PEQU_08707, PEQU_08212, PEQU_04149, PEQU_14650, PEQU_22279, PEQU_09209, PEQU_18080, PEQU_42207, PEQU_02072,
PEQU_13030, PEQU_26772, PEQU_28874, PEQU_04203, PEQU_28762, PEQU_21894, PEQU_39374, PEQU_10815, PEQU_39078, PEQU_07788, PEQU_02690, PEQU_34947, PEQU_12982, PEQU_10207, PEQU_17200, PEQU_15047, PEQU_10742, PEQU_14860, PEQU_34120, PEQU_01070, PEQU_08185, PEQU_20029, PEQU_17001, PEQU_04420, PEQU_06741,
PEQU_02151, PEQU_02631, PEQU_05189, PEQU_05565, PEQU_11990, PEQU_30546, PEQU_09146, PEQU_07566, PEQU_33799, PEQU_06300, PEQU_00819, PEQU_10602, PEQU_01087, PEQU_13377, PEQU_08481, PEQU_10173, PEQU_05591, PEQU_20126, PEQU_23184, PEQU_23305, PEQU_30090, PEQU_07466, PEQU_25667, PEQU_30582, PEQU_12228,
PEQU_15431, PEQU_33912, PEQU_22553, PEQU_01373, PEQU_19860, PEQU_09092, PEQU_14133, PEQU_35974, PEQU_11209, PEQU_15598, PEQU_39579, PEQU_09454, PEQU_22080, PEQU_38240, PEQU_11767, PEQU_07220, PEQU_23654, PEQU_17559, PEQU_07203, PEQU_07288, PEQU_07802, PEQU_14210, PEQU_27287, PEQU_37436, PEQU_00232,
PEQU_14100, PEQU_12381, PEQU_08013, PEQU_20720, PEQU_01182, PEQU_36808, PEQU_04179, PEQU_35087, PEQU_22314, PEQU_03896, PEQU_32954, PEQU_35994, PEQU_02658, PEQU_23761, PEQU_01335, PEQU_04841, PEQU_40804, PEQU_12822, PEQU_30416, PEQU_15666, PEQU_41892, PEQU_28061, PEQU_38481, PEQU_20036, PEQU_42198,
PEQU_25051, PEQU_26421, PEQU_23642, PEQU_10370, PEQU_36236, PEQU_36257, PEQU_20515, PEQU_14386, PEQU_18498, PEQU_11359, PEQU_01461, PEQU_14639, PEQU_12432, PEQU_08093, PEQU_19278, PEQU_21528, PEQU_02930, PEQU_01212, PEQU_29969, PEQU_02255, PEQU_25341, PEQU_01259, PEQU_07072, PEQU_12308, PEQU_23732,
PEQU_29529, PEQU_15015, PEQU_29025, PEQU_28657, PEQU_20790, PEQU_30305, PEQU_38675, PEQU_04582, PEQU_03678, PEQU_21370, PEQU_31680, PEQU_41924, PEQU_19169, PEQU_29956, PEQU_21495, PEQU_02644, PEQU_08026, PEQU_02798, PEQU_14322, PEQU_41589, PEQU_18435, PEQU_26069, PEQU_08586, PEQU_13545, PEQU_08887,
PEQU_10210, PEQU_19487, PEQU_33858, PEQU_05480, PEQU_26180, PEQU_19356, PEQU_41000, PEQU_01916, PEQU_04106, PEQU_03326, PEQU_06035, PEQU_12573, PEQU_01603, PEQU_14314, PEQU_41067, PEQU_36644, PEQU_37323, PEQU_17478, PEQU_09965, PEQU_22690, PEQU_41790, PEQU_02282, PEQU_02349, PEQU_20611, PEQU_37457,
PEQU_24815, PEQU_14488, PEQU_21900, PEQU_03430, PEQU_25765, PEQU_20336, PEQU_16838, PEQU_14425, PEQU_03150, PEQU_22545, PEQU_39218, PEQU_19394, PEQU_02345, PEQU_05274, PEQU_29831, PEQU_24949, PEQU_36717, PEQU_17328, PEQU_15627, PEQU_14637, PEQU_19279, PEQU_11367, PEQU_29629, PEQU_29175, PEQU_23237,
PEQU_03224, PEQU_40274, PEQU_02884, PEQU_12145, PEQU_00041, PEQU_06876, PEQU_16723, PEQU_08459, PEQU_32003, PEQU_21703, PEQU_39816, PEQU_18507, PEQU_40866, PEQU_09044, PEQU_22677, PEQU_40042, PEQU_21655, PEQU_07460, PEQU_18205, PEQU_37178, PEQU_33444, PEQU_01338, PEQU_14316, PEQU_40306, PEQU_16229,
PEQU_11702, PEQU_06013, PEQU_36324, PEQU_10105, PEQU_26068, PEQU_04805, PEQU_24033, PEQU_27536, PEQU_10238, PEQU_25671, PEQU_03310, PEQU_21952, PEQU_14737, PEQU_17588, PEQU_00892, PEQU_27520, PEQU_36041, PEQU_07781, PEQU_10473, PEQU_37070, PEQU_14134, PEQU_40420, PEQU_01740, PEQU_41302, PEQU_00911,
PEQU_08092, PEQU_42258, PEQU_03672, PEQU_02509, PEQU_38349, PEQU_21296, PEQU_39349, PEQU_12224, PEQU_14484, PEQU_06637, PEQU_22823, PEQU_40937, PEQU_18818, PEQU_14699, PEQU_38566, PEQU_05190, PEQU_11553, PEQU_42195, PEQU_13690, PEQU_12032, PEQU_41823, PEQU_10205, PEQU_12164, PEQU_09797, PEQU_17986,
PEQU_17012, PEQU_10553, PEQU_31200, PEQU_16120, PEQU_00263, PEQU_38023, PEQU_30345, PEQU_10983, PEQU_16469, PEQU_15026, PEQU_13280, PEQU_00597, PEQU_03623, PEQU_19558, PEQU_38786, PEQU_11960, PEQU_12173, PEQU_02560, PEQU_39764, PEQU_31644, PEQU_22552, PEQU_25998, PEQU_29894, PEQU_24310, PEQU_23696,
PEQU_10217, PEQU_26262, PEQU_21809, PEQU_25280, PEQU_38047, PEQU_14283, PEQU_08024, PEQU_37757, PEQU_42049, PEQU_23664, PEQU_39216, PEQU_05967, PEQU_16111, PEQU_17294, PEQU_06950, PEQU_13023, PEQU_01797, PEQU_35899, PEQU_10641, PEQU_01883, PEQU_39411, PEQU_14202, PEQU_10745, PEQU_41427, PEQU_00329,
PEQU_18558, PEQU_03661, PEQU_29014, PEQU_16169, PEQU_01407, PEQU_15323, PEQU_18757, PEQU_40162, PEQU_21804, PEQU_10414, PEQU_39871, PEQU_39137, PEQU_14809, PEQU_25927, PEQU_32744, PEQU_37437, PEQU_05533, PEQU_07471, PEQU_18971, PEQU_41208, PEQU_22897, PEQU_35660, PEQU_37027, PEQU_06169, PEQU_38644,
PEQU_40859, PEQU_06580, PEQU_12007, PEQU_22717, PEQU_02132, PEQU_24345, PEQU_07405, PEQU_39477, PEQU_09608, PEQU_29029, PEQU_40072, PEQU_30350, PEQU_17044, PEQU_14681, PEQU_31329, PEQU_14638, PEQU_06110, PEQU_28798, PEQU_27347, PEQU_17778, PEQU_19617, PEQU_17531, PEQU_30469, PEQU_22733, PEQU_11551,
PEQU_40840, PEQU_32687, PEQU_21505, PEQU_30010, PEQU_11013, PEQU_03719, PEQU_35209, PEQU_11039, PEQU_13757, PEQU_06478, PEQU_15022, PEQU_04385, PEQU_18978, PEQU_41929, PEQU_38232, PEQU_38036, PEQU_16521, PEQU_15732, PEQU_15074, PEQU_10910, PEQU_03131, PEQU_22281, PEQU_18680, PEQU_11486, PEQU_20882,
PEQU_27345, PEQU_23272, PEQU_18351, PEQU_10850, PEQU_18831, PEQU_23710, PEQU_10197, PEQU_09599, PEQU_10536, PEQU_18390, PEQU_17329, PEQU_02840, PEQU_03095, PEQU_03424, PEQU_01694, PEQU_16336, PEQU_20838, PEQU_21758, PEQU_10907, PEQU_13649, PEQU_02507, PEQU_30418, PEQU_25792, PEQU_30376, PEQU_09606,
PEQU_29469, PEQU_00884, PEQU_31782, PEQU_18406, PEQU_27698, PEQU_24508, PEQU_08245, PEQU_37805, PEQU_39360, PEQU_04344, PEQU_07085, PEQU_08061, PEQU_26882, PEQU_00935, PEQU_31690, PEQU_22592, PEQU_19529, PEQU_21475, PEQU_12598, PEQU_12929, PEQU_21940, PEQU_01393, PEQU_21416, PEQU_06744, PEQU_40658,
PEQU_25822, PEQU_06313, PEQU_26227, PEQU_14832, PEQU_10615, PEQU_25937, PEQU_34393, PEQU_28392, PEQU_41860, PEQU_13208, PEQU_26686, PEQU_03501, PEQU_19357, PEQU_18301, PEQU_13512, PEQU_15585, PEQU_09067, PEQU_01250, PEQU_22760, PEQU_17260, PEQU_06998, PEQU_21479, PEQU_34472, PEQU_08195, PEQU_41740,
PEQU_26193, PEQU_11893, PEQU_14051, PEQU_14479, PEQU_34108, PEQU_15922, PEQU_28698, PEQU_01680, PEQU_21482, PEQU_13702, PEQU_21575, PEQU_08100, PEQU_13309, PEQU_17028, PEQU_17448, PEQU_26432, PEQU_18815, PEQU_01721, PEQU_27761, PEQU_23031, PEQU_02614, PEQU_39456, PEQU_29638, PEQU_16234, PEQU_41878,
PEQU_13883, PEQU_20924, PEQU_21386, PEQU_32993, PEQU_13892, PEQU_01582, PEQU_03248, PEQU_08420, PEQU_19703, PEQU_32641, PEQU_22895, PEQU_11529, PEQU_09704, PEQU_03652, PEQU_03516, PEQU_04904, PEQU_26171, PEQU_11599, PEQU_16505, PEQU_02987, PEQU_21031, PEQU_09284, PEQU_38801, PEQU_11756, PEQU_14417,
PEQU_12786, PEQU_05958, PEQU_34273, PEQU_12428, PEQU_06837, PEQU_39324, PEQU_41917, PEQU_13454, PEQU_04164, PEQU_41045, PEQU_10704, PEQU_05201, PEQU_00504, PEQU_13710, PEQU_16978, PEQU_09902, PEQU_16863, PEQU_01293, PEQU_09805, PEQU_14505, PEQU_07091, PEQU_34153, PEQU_18361, PEQU_40338, PEQU_30615,
PEQU_11713, PEQU_06940, PEQU_14159, PEQU_13099, PEQU_09597, PEQU_12563, PEQU_27509, PEQU_20807, PEQU_11794, PEQU_19120, PEQU_04050, PEQU_11043, PEQU_10260, PEQU_23891, PEQU_23650, PEQU_01011, PEQU_26617, PEQU_03767, PEQU_15030, PEQU_20349, PEQU_06831, PEQU_08237, PEQU_23671, PEQU_28089, PEQU_10529,
PEQU_35150, PEQU_10336, PEQU_18443, PEQU_41001, PEQU_04015, PEQU_28166, PEQU_30680, PEQU_35149, PEQU_25178, PEQU_08461, PEQU_01323, PEQU_39725, PEQU_19437, PEQU_36956, PEQU_15168, PEQU_00203, PEQU_04915, PEQU_33185, PEQU_24354, PEQU_35913, PEQU_06361, PEQU_35534, PEQU_36161, PEQU_14077, PEQU_16534,
PEQU_08731, PEQU_33003, PEQU_14042, PEQU_34718, PEQU_25809, PEQU_05852, PEQU_40193, PEQU_40336, PEQU_08970, PEQU_09960, PEQU_15706, PEQU_12488, PEQU_41202, PEQU_14608, PEQU_00923, PEQU_21496, PEQU_06189, PEQU_31633, PEQU_28934, PEQU_03882, PEQU_41369, PEQU_09786, PEQU_04484, PEQU_16626, PEQU_07880,
PEQU_24038, PEQU_22972, PEQU_11167, PEQU_38946, PEQU_10674, PEQU_14856, PEQU_07757, PEQU_10885, PEQU_40792, PEQU_06101, PEQU_19866, PEQU_41523, PEQU_24629, PEQU_28690, PEQU_29701, PEQU_06346, PEQU_01591, PEQU_36315, PEQU_08845, PEQU_12301, PEQU_15836, PEQU_11126, PEQU_32583, PEQU_27923, PEQU_27699,
PEQU_40439, PEQU_18640, PEQU_06125, PEQU_33679, PEQU_23616, PEQU_13432, PEQU_19385, PEQU_34683, PEQU_38977, PEQU_40841, PEQU_03749, PEQU_06124, PEQU_09975, PEQU_26465, PEQU_40947, PEQU_40276, PEQU_39815, PEQU_04763, PEQU_11984, PEQU_23558, PEQU_05505, PEQU_34337, PEQU_39079, PEQU_25664, PEQU_32707,
PEQU_06565, PEQU_12941, PEQU_10766, PEQU_24152, PEQU_13091, PEQU_27613, PEQU_25395, PEQU_20423, PEQU_32586, PEQU_09321, PEQU_03470, PEQU_06326, PEQU_11577, PEQU_12464, PEQU_29966, PEQU_15387, PEQU_17992, PEQU_03482, PEQU_10611, PEQU_11180, PEQU_33294, PEQU_29177, PEQU_23425, PEQU_11961, PEQU_17365,
PEQU_25924, PEQU_24940, PEQU_00711, PEQU_26225, PEQU_12602, PEQU_10617, PEQU_31535, PEQU_23667, PEQU_03663, PEQU_03756, PEQU_39395, PEQU_36115, PEQU_00498, PEQU_02988, PEQU_17791, PEQU_32811, PEQU_02995, PEQU_36267, PEQU_18429, PEQU_08703, PEQU_19398, PEQU_15252, PEQU_24887, PEQU_17810, PEQU_12696,
PEQU_39394, PEQU_37753, PEQU_36601, PEQU_23644, PEQU_40831, PEQU_09048, PEQU_39344, PEQU_13668, PEQU_17697, PEQU_13818, PEQU_13783, PEQU_12210, PEQU_36691, PEQU_20097, PEQU_03564, PEQU_26143, PEQU_23670, PEQU_28665, PEQU_19172, PEQU_02771, PEQU_18918, PEQU_38671, PEQU_12442, PEQU_00684, PEQU_05678,
PEQU_17690, PEQU_33907, PEQU_15321, PEQU_03344, PEQU_15357, PEQU_23892, PEQU_09755, PEQU_31542, PEQU_28942, PEQU_20500, PEQU_20418, PEQU_35761, PEQU_26134, PEQU_15289, PEQU_21711, PEQU_19272, PEQU_27084, PEQU_09812, PEQU_02617, PEQU_36046, PEQU_08018, PEQU_17901, PEQU_14916, PEQU_27099, PEQU_04391,
PEQU_05123, PEQU_15838, PEQU_14566, PEQU_27280, PEQU_19501, PEQU_05354, PEQU_07327, PEQU_42261, PEQU_20268, PEQU_15162, PEQU_15567, PEQU_16537, PEQU_09746, PEQU_17281, PEQU_02104, PEQU_00989, PEQU_13051, PEQU_13763, PEQU_17517, PEQU_10097, PEQU_36623, PEQU_21193, PEQU_09766, PEQU_36561, PEQU_13083,
PEQU_35199, PEQU_13240, PEQU_15167, PEQU_07618, PEQU_22081, PEQU_37714, PEQU_16309, PEQU_40625, PEQU_17447, PEQU_14318, PEQU_11703, PEQU_15479, PEQU_03982, PEQU_02061, PEQU_40925, PEQU_19775, PEQU_10523, PEQU_09156, PEQU_07261, PEQU_24362, PEQU_37720, PEQU_09661, PEQU_41192, PEQU_01948, PEQU_10468,
PEQU_30070, PEQU_03325, PEQU_11758, PEQU_11677, PEQU_09880, PEQU_24267, PEQU_13873, PEQU_10453, PEQU_06755, PEQU_02419, PEQU_16544, PEQU_08182, PEQU_12300, PEQU_28109, PEQU_18578, PEQU_05231, PEQU_16404, PEQU_32685, PEQU_24189, PEQU_08680, PEQU_20273, PEQU_18706, PEQU_34302, PEQU_36570, PEQU_20921,
PEQU_08499, PEQU_02027, PEQU_34655, PEQU_06679, PEQU_15010, PEQU_26470, PEQU_33308, PEQU_27175, PEQU_28794, PEQU_07202, PEQU_20348, PEQU_17391, PEQU_12937, PEQU_37105, PEQU_15417, PEQU_03631, PEQU_03837, PEQU_10579, PEQU_06453, PEQU_35701, PEQU_30102, PEQU_09298, PEQU_05961, PEQU_13175, PEQU_10153,
PEQU_03893, PEQU_19592, PEQU_03142, PEQU_06206, PEQU_09027, PEQU_04307, PEQU_04958, PEQU_40143, PEQU_37769, PEQU_07611, PEQU_12050, PEQU_35996, PEQU_21120, PEQU_41160, PEQU_08613, PEQU_32105, PEQU_41995, PEQU_22991, PEQU_28702, PEQU_01657, PEQU_05433, PEQU_27924, PEQU_23071, PEQU_37780, PEQU_15687,
PEQU_00877, PEQU_39035, PEQU_16350, PEQU_23101, PEQU_09881, PEQU_23166, PEQU_04827, PEQU_34101, PEQU_07459, PEQU_20873, PEQU_11388, PEQU_39660, PEQU_13958, PEQU_31628, PEQU_17638, PEQU_23415, PEQU_12158, PEQU_17826, PEQU_03519, PEQU_12156, PEQU_06769, PEQU_18034, PEQU_09046, PEQU_25915, PEQU_19777,
PEQU_18360, PEQU_31766, PEQU_33132, PEQU_03784, PEQU_39552, PEQU_17410, PEQU_37657, PEQU_15675, PEQU_03513, PEQU_11968, PEQU_04611, PEQU_18182, PEQU_14950, PEQU_31673, PEQU_39518, PEQU_00797, PEQU_12864, PEQU_02259, PEQU_21754, PEQU_41521, PEQU_04491, PEQU_25181, PEQU_15384, PEQU_04346, PEQU_09508,
PEQU_08223, PEQU_16037, PEQU_06148, PEQU_09631, PEQU_25864, PEQU_04053, PEQU_10316, PEQU_19841, PEQU_36656, PEQU_16146, PEQU_03268, PEQU_35997, PEQU_16115, PEQU_33226, PEQU_05846, PEQU_14510, PEQU_38606, PEQU_09362, PEQU_18535, PEQU_37138, PEQU_40905, PEQU_13490, PEQU_15943, PEQU_14569, PEQU_19891,
PEQU_36678, PEQU_32753, PEQU_06339, PEQU_25207, PEQU_08159, PEQU_06291, PEQU_32640, PEQU_35358, PEQU_13626, PEQU_28207, PEQU_19784, PEQU_40627, PEQU_13421, PEQU_05605, PEQU_40893, PEQU_13489, PEQU_27723, PEQU_21745, PEQU_32357, PEQU_14884, PEQU_42145, PEQU_10857, PEQU_19637, PEQU_18022, PEQU_41105,
PEQU_34328, PEQU_08724, PEQU_09084, PEQU_03983, PEQU_15215, PEQU_07771, PEQU_01992, PEQU_02848, PEQU_33400, PEQU_08279, PEQU_40763, PEQU_14875, PEQU_14536, PEQU_16860, PEQU_01412, PEQU_16829, PEQU_40902, PEQU_17972, PEQU_19196, PEQU_16204, PEQU_12601, PEQU_12632, PEQU_10040, PEQU_09114, PEQU_21598,
PEQU_30410, PEQU_21464, PEQU_02458, PEQU_26295, PEQU_01494, PEQU_09803, PEQU_15912, PEQU_38448, PEQU_11312, PEQU_18744, PEQU_00736, PEQU_35134, PEQU_08280, PEQU_00836, PEQU_23945, PEQU_15872, PEQU_18134, PEQU_07052, PEQU_11488, PEQU_34721, PEQU_19667, PEQU_15060, PEQU_04445, PEQU_03598, PEQU_16271,
PEQU_00834, PEQU_17357, PEQU_07205, PEQU_07862, PEQU_00127, PEQU_30304, PEQU_03489, PEQU_29821, PEQU_36287, PEQU_14326, PEQU_13688, PEQU_07474, PEQU_13288, PEQU_08936, PEQU_10858, PEQU_27189, PEQU_02797, PEQU_14887, PEQU_40954, PEQU_16059, PEQU_03778, PEQU_05261, PEQU_10031, PEQU_02787, PEQU_28311,
PEQU_14187, PEQU_16852, PEQU_05306, PEQU_21665, PEQU_08750, PEQU_10816, PEQU_25179, PEQU_14491, PEQU_08753, PEQU_14734, PEQU_39839, PEQU_32890, PEQU_08148, PEQU_28205, PEQU_37685, PEQU_06240, PEQU_08619, PEQU_11903, PEQU_34485, PEQU_17587, PEQU_06067, PEQU_17516, PEQU_15774, PEQU_35200, PEQU_07776,
PEQU_04942, PEQU_09214, PEQU_42132, PEQU_20514, PEQU_14777, PEQU_27101, PEQU_24076, PEQU_32358, PEQU_06571, PEQU_02276, PEQU_21939, PEQU_12467, PEQU_00373, PEQU_17153, PEQU_30394, PEQU_07408, PEQU_31776, PEQU_22616, PEQU_24191, PEQU_01838, PEQU_10969, PEQU_18601, PEQU_20885, PEQU_12984, PEQU_09526,
PEQU_11621, PEQU_32178, PEQU_19620, PEQU_00089, PEQU_30196, PEQU_39735, PEQU_19489, PEQU_32064, PEQU_12973, PEQU_05287, PEQU_20342, PEQU_20276, PEQU_01586, PEQU_33626, PEQU_11532, PEQU_13461, PEQU_24108, PEQU_23944, PEQU_13838, PEQU_05615, PEQU_13683, PEQU_04733, PEQU_18749, PEQU_05584, PEQU_19191,
PEQU_14889, PEQU_38619, PEQU_39959, PEQU_25157, PEQU_24096, PEQU_35640, PEQU_01029, PEQU_07048, PEQU_03103, PEQU_05131, PEQU_30756, PEQU_10905, PEQU_17593, PEQU_35162, PEQU_11525, PEQU_08903, PEQU_32857, PEQU_15906, PEQU_14387, PEQU_18985, PEQU_25661, PEQU_36240, PEQU_11736, PEQU_13967, PEQU_14967,
PEQU_36668, PEQU_12571, PEQU_02538, PEQU_16228, PEQU_09826, PEQU_26481, PEQU_09764, PEQU_33835, PEQU_08161, PEQU_40855, PEQU_19163, PEQU_37623, PEQU_32108, PEQU_22786, PEQU_10136, PEQU_14462, PEQU_18843, PEQU_08121, PEQU_22586, PEQU_30819, PEQU_14814, PEQU_16659, PEQU_17755, PEQU_13448, PEQU_08959,
PEQU_17314, PEQU_38642, PEQU_10855, PEQU_14617, PEQU_14254, PEQU_10735, PEQU_06489, PEQU_14618, PEQU_28027, PEQU_15535, PEQU_00025, PEQU_14101, PEQU_14571, PEQU_33573, PEQU_03769, PEQU_04486, PEQU_01214, PEQU_29962, PEQU_04785, PEQU_05571, PEQU_07028, PEQU_39168, PEQU_03560, PEQU_09164, PEQU_14072,
PEQU_09404, PEQU_25456, PEQU_04644, PEQU_17476, PEQU_17151, PEQU_04485, PEQU_16265, PEQU_33007, PEQU_22826, PEQU_01397, PEQU_01941, PEQU_38340, PEQU_04414, PEQU_17857, PEQU_00618, PEQU_14218, PEQU_02842, PEQU_07943, PEQU_08419, PEQU_22909, PEQU_41940, PEQU_05802, PEQU_03776, PEQU_05353, PEQU_16701,
PEQU_01428, PEQU_36675, PEQU_19776, PEQU_22626, PEQU_40129, PEQU_40304, PEQU_01055, PEQU_31267, PEQU_15752, PEQU_20543, PEQU_40510, PEQU_12118, PEQU_36449, PEQU_04539, PEQU_14578, PEQU_19799, PEQU_37181, PEQU_17929, PEQU_07981, PEQU_01235, PEQU_07175, PEQU_04267, PEQU_04776, PEQU_16173, PEQU_30104,
PEQU_39995, PEQU_09753, PEQU_20559, PEQU_18758, PEQU_13752, PEQU_12664, PEQU_23543, PEQU_01013, PEQU_11612, PEQU_41584, PEQU_03526, PEQU_35820, PEQU_28658, PEQU_30927, PEQU_41925, PEQU_34394, PEQU_40833, PEQU_15534, PEQU_28105, PEQU_03197, PEQU_33986, PEQU_02993, PEQU_02815, PEQU_40052, PEQU_34623,
PEQU_25883, PEQU_16995, PEQU_40707, PEQU_35797, PEQU_17210, PEQU_11330, PEQU_30414, PEQU_00023, PEQU_19962, PEQU_27973, PEQU_26141, PEQU_37355, PEQU_38752, PEQU_01458, PEQU_40242, PEQU_01889, PEQU_14162, PEQU_00167, PEQU_36847, PEQU_35613, PEQU_30285, PEQU_09696, PEQU_39568, PEQU_07587, PEQU_00289,
PEQU_05551, PEQU_03227, PEQU_33418, PEQU_13623, PEQU_05408, PEQU_23413, PEQU_17412, PEQU_11835, PEQU_18227, PEQU_17642, PEQU_23478, PEQU_12578, PEQU_06881, PEQU_37865, PEQU_32252, PEQU_31564, PEQU_21905, PEQU_07204, PEQU_22292, PEQU_16672, PEQU_18197, PEQU_15916, PEQU_11089, PEQU_32253, PEQU_30678,
PEQU_23952, PEQU_31184, PEQU_10632, PEQU_03972, PEQU_13029, PEQU_25173, PEQU_00243, PEQU_01996, PEQU_16190, PEQU_16846, PEQU_41409, PEQU_20075, PEQU_03832, PEQU_15988, PEQU_18503, PEQU_10725, PEQU_38430, PEQU_34576, PEQU_11769, PEQU_24728, PEQU_40951, PEQU_05717, PEQU_18130, PEQU_34836, PEQU_03950,
PEQU_34668, PEQU_38072, PEQU_13857, PEQU_20030, PEQU_35633, PEQU_14203, PEQU_26902, PEQU_16690, PEQU_23802, PEQU_26059, PEQU_35444, PEQU_29715, PEQU_08538, PEQU_40016, PEQU_36388, PEQU_36878, PEQU_07703, PEQU_17350, PEQU_05590, PEQU_07695, PEQU_04025, PEQU_21676, PEQU_09249, PEQU_20007, PEQU_39102,
PEQU_01877, PEQU_08132, PEQU_16129, PEQU_00585, PEQU_02985, PEQU_38095, PEQU_41680, PEQU_25143, PEQU_38067, PEQU_01267, PEQU_02927, PEQU_37723, PEQU_26651, PEQU_25120, PEQU_10936, PEQU_20016, PEQU_40811, PEQU_40362, PEQU_11738, PEQU_10427, PEQU_31463, PEQU_15551, PEQU_24791, PEQU_39823, PEQU_09316,
PEQU_09544, PEQU_18730, PEQU_01499, PEQU_26052, PEQU_12588, PEQU_20834, PEQU_03500, PEQU_37790, PEQU_02596, PEQU_07099, PEQU_12704, PEQU_27915, PEQU_12249, PEQU_33309, PEQU_12736, PEQU_11342, PEQU_23296, PEQU_20191, PEQU_36197, PEQU_14219, PEQU_07375, PEQU_07332, PEQU_08677, PEQU_04545, PEQU_18919,
PEQU_19263, PEQU_37682, PEQU_39855, PEQU_20265, PEQU_19447, PEQU_08512, PEQU_23247, PEQU_03677, PEQU_00518, PEQU_19588, PEQU_18513, PEQU_34667, PEQU_18973, PEQU_16317, PEQU_05788, PEQU_42265, PEQU_16180, PEQU_12513, PEQU_41956, PEQU_18105, PEQU_15735, PEQU_03082, PEQU_16311, PEQU_37252, PEQU_41829,
PEQU_36203, PEQU_15441, PEQU_19721, PEQU_03792, PEQU_40453, PEQU_16225, PEQU_14918, PEQU_32180, PEQU_07420, PEQU_38577, PEQU_16094, PEQU_41570, PEQU_19750, PEQU_27350, PEQU_39772, PEQU_34006, PEQU_05186, PEQU_12107, PEQU_15501, PEQU_17133, PEQU_14754, PEQU_07032, PEQU_06939, PEQU_00446, PEQU_14347,
PEQU_10251, PEQU_31173, PEQU_37393, PEQU_05378, PEQU_01944, PEQU_12372, PEQU_12928, PEQU_08395, PEQU_06598, PEQU_24830, PEQU_19488, PEQU_16543, PEQU_11036, PEQU_03289, PEQU_09006, PEQU_16344, PEQU_05356, PEQU_19424, PEQU_33827, PEQU_01444, PEQU_19557, PEQU_12160, PEQU_28285, PEQU_38488, PEQU_32941,
PEQU_12518, PEQU_04384, PEQU_20511, PEQU_16583, PEQU_07064, PEQU_17489, PEQU_34182, PEQU_21034, PEQU_39784, PEQU_42266, PEQU_17658, PEQU_05232, PEQU_02290, PEQU_15959, PEQU_39809, PEQU_35484, PEQU_31106, PEQU_39231, PEQU_26720, PEQU_10500, PEQU_09636, PEQU_26813, PEQU_20267, PEQU_38974, PEQU_20061,
PEQU_31823, PEQU_25878, PEQU_00033, PEQU_07664, PEQU_37895, PEQU_04507, PEQU_38466, PEQU_22481, PEQU_39333, PEQU_24839, PEQU_05030, PEQU_22846, PEQU_20906, PEQU_06887, PEQU_15616, PEQU_08231, PEQU_22447, PEQU_19652, PEQU_16293, PEQU_05882, PEQU_39513, PEQU_01993, PEQU_40344, PEQU_18420, PEQU_00965,
PEQU_13869, PEQU_11291, PEQU_39063, PEQU_21585, PEQU_03249, PEQU_14810, PEQU_17123, PEQU_14806, PEQU_14103, PEQU_41671, PEQU_04839, PEQU_15297, PEQU_15758, PEQU_12110, PEQU_05012, PEQU_07316, PEQU_13198, PEQU_18762, PEQU_32939, PEQU_01552, PEQU_13394, PEQU_02775, PEQU_01831, PEQU_39147, PEQU_07825,
PEQU_08614, PEQU_32696, PEQU_23495, PEQU_41198, PEQU_10062, PEQU_20821, PEQU_36312, PEQU_04612, PEQU_07029, PEQU_06622, PEQU_24069, PEQU_13010, PEQU_19677, PEQU_00444, PEQU_34412, PEQU_18125, PEQU_09621, PEQU_29763, PEQU_34596, PEQU_26175, PEQU_20352, PEQU_33694, PEQU_16807, PEQU_34672, PEQU_07053,
PEQU_15934, PEQU_00564, PEQU_02997, PEQU_33162, PEQU_27919, PEQU_30877, PEQU_13800, PEQU_06139, PEQU_25858, PEQU_14883, PEQU_25201, PEQU_04408, PEQU_38122, PEQU_38388, PEQU_13761, PEQU_30149, PEQU_14991, PEQU_03828, PEQU_09801, PEQU_21280, PEQU_26096, PEQU_41813, PEQU_12139, PEQU_16092, PEQU_14953

Regulon: PEQU_24582 targets
